Gut microbiome atlas model msp_0165: Nitrogen metabolism
Organism: unclassified Lachnospiraceae (metagenomic species pangenome msp_0165)
8 reactions.
The model file names no subsystems; reactions are grouped by the subsystem or pathway that their identifiers have in BiGG, VMH, KEGG or MetaCyc, so a group may be only a fragment of its pathway.

1. Ammonia:(acceptor) oxidoreductase, EC 1.7.1.10, 1.7.99.1
   NADH + 2 H+ + Hydroxylamine -> H2O + NAD + NH3  (cytosol)

2. Nitrile aminohydrolase, EC 3.5.5.1, 3.5.5.2, 3.5.5.5, 3.5.5.7
   2 H2O + R-CN <-> NH3 + Carboxylic acid  (cytosol)

3. ATP:carbamate phosphotransferase, EC 2.7.2.2
   ADP + Carbamoylphosphate -> ATP + H+ + Carbamate  (cytosol)

4. reduced ferredoxin:dinitrogen oxidoreductase (ATP-hydrolysing), EC 1.18.6.1
   16 H2O + 16 ATP + N2 + 8 Reducedferredoxin <-> 16 ADP + 16 Phosphate + 2 NH3 + 6 H+ + 8 Oxidizedferredoxin + H2  (cytosol)

5. ethylnitronate:oxygen 2-oxidoreductase (nitrite-forming), EC 1.13.12.16
   O2 + FMNH2 + Ethylnitronate -> H2O + FMN + Acetaldehyde + Nitrite  (cytosol)

6. Ferrocytochrome-c:oxygen oxidoreductase, EC 1.7.2.1
   2 H+ + Nitrite + Cytochrome c2+ -> H2O + Cytochrome c3+ + NO  (cytosol)

7. ammonia:ferricytochrome-c oxidoreductase, EC 1.7.2.2
   2 H2O + NH3 + 6 Cytochrome c3+ -> 8 H+ + Nitrite + 6 Cytochrome c2+  (cytosol)

8. Ammonia:ferredoxin oxidoreductase, EC 1.7.7.1
   8 H+ + Nitrite + 6 Reducedferredoxin -> 2 H2O + NH3 + 6 Oxidizedferredoxin  (cytosol)